Siroheme biosynthesis in Alteriqipengyuania lutimaris

Class: Porphyrin-containing compound metabolism. Proteins placed by automatic annotation (unreviewed entries).

Sub-pathway: sirohydrochlorin from precorrin-2
Step 1 of 1: precorrin-2 dehydrogenase (EC 1.3.1.76). Genes: DL238_08425 (A0A395LPX5)
  precorrin-2 + NAD(+) = sirohydrochlorin + NADH + 2 H(+) [RHEA:15613]

Not placed at a step:
Other members. Genes: cobA (DL238_08285, A0A395LKR4)
